RNA biosynthesis > organelle machinery > RNA polymerase activities > plastid-encoded RNA polymerase (PEP) complex > essential co-factor components > component PAP2/TAC2
Oryza brachyantha, MapMan bin assignment (PLAZA 5.0)

Identifier: 15.6.1.2.2.2
Parent bin: RNA biosynthesis > organelle machinery > RNA polymerase activities > plastid-encoded RNA polymerase (PEP) complex > essential co-factor components

Genes assigned to this bin (1):
- OB03G46350
